Organism: Cladophialophora immunda. Proteins placed by automatic annotation (unreviewed entries).

Sub-pathway: protoheme from protoporphyrin-IX
Step 1 of 1: protoporphyrin ferrochelatase (EC 4.98.1.1). Genes: PV07_07129 (A0A0D2C8G0)
  heme b + 2 H(+) = protoporphyrin IX + Fe(2+) [RHEA:22584]

Pathway: protoheme biosynthesis (porphyrin-containing compound metabolism) in Cladophialophora immunda.
